One subsystem of AGORA2 Pediococcus pentosaceus IE 3, a genome-scale metabolic model of Pediococcus pentosaceus IE 3, version 2.01: 3 reactions and 2 genes.
Reactions are grouped by the subsystem they have in other AGORA2 strains.

1. Benzyl alcohol dehydrogenase
   3-Methylbenzyl alcohol + NAD+ ⇌ 3-Methylbenzaldehyde + H+ + NADH  (cytoplasm)
   Genes: WP_002834332.1

2. Benzyl alcohol:NAD+ oxidoreductase
   Hydroxymethylbenzene|Phenylcarbinol|Phenylmethanol|Benzenemethanol|alpha-Hydroxytoluene|Benzyl alcohol + NAD+ ⇌ Benzaldehyde + H+ + NADH  (cytoplasm)
   Genes: WP_002834332.1

3. 4-Carboxymethyl-4-methylbut-2-en-1,4-olide methylmutase
   4-Methylmuconolactone ⇌ 3-Methylmuconolactone  (cytoplasm)
   Genes: WP_002833284.1

Subsystem: Toluene degradation